# Sesquiterpenoid and triterpenoid biosynthesis - Nonomuraea phyllanthi
KEGG pathway now00909
Organism: Nonomuraea phyllanthi (Prokaryotes > Bacteria > Actinomycetota > Nonomuraea)
Genes are placed on KEGG's reference pathway by orthology. The organism may not use every step.
Class: Metabolism > Metabolism of terpenoids and polyketides

[Reactions]
Squalene <=> Diploptene (R07322, EC 5.4.99.17). Catalysed by squalene-hopene/tetraprenyl-beta-curcumene cyclase: shc (GBF35_34755).
Squalene => Diplopterol. Squalene + H2O <=> Diplopterol (R07323, EC 4.2.1.129). Catalysed by squalene-hopene/tetraprenyl-beta-curcumene cyclase: shc.
trans,trans-Farnesyl diphosphate => (1E,4S,5E,7R)-Germacra-1(10),5-dien-11-ol. trans,trans-Farnesyl diphosphate + H2O <=> (1E,4S,5E,7R)-Germacra-1(10),5-dien-11-ol + Diphosphate (R07647, EC 4.2.3.22). Catalysed by germacradienol/geosmin synthase: GBF35_49900.
(1E,4S,5E,7R)-Germacra-1(10),5-dien-11-ol => Geosmin. (1E,4S,5E,7R)-Germacra-1(10),5-dien-11-ol + H2O <=> Geosmin + Acetone (R09487, EC 4.1.99.16). Catalysed by germacradienol/geosmin synthase: GBF35_49900.
trans,trans-Farnesyl diphosphate => (-)-Germacrene D. trans,trans-Farnesyl diphosphate <=> (-)-Germacrene D + Diphosphate (R07648, EC 4.2.3.75). Catalysed by germacradienol/geosmin synthase: GBF35_49900.
